Siroheme biosynthesis in Pedobacter petrophilus

Class: Porphyrin-containing compound metabolism. Proteins placed by automatic annotation (unreviewed entries).

Sub-pathway: sirohydrochlorin from precorrin-2
Step 1 of 1: precorrin-2 dehydrogenase (EC 1.3.1.76). Genes: GJU39_15855 (A0A7K0G1R6)
  precorrin-2 + NAD(+) = sirohydrochlorin + NADH + 2 H(+) [RHEA:15613]
